Glycine, serine, alanine, and threonine metabolism in Blastococcus massiliensis AP3
Subsystem of AGORA2 Blastococcus massiliensis AP3, a genome-scale metabolic model of Blastococcus massiliensis AP3, version 2.01. It holds 18 reactions and 35 genes.

1. aspartate kinase, irreversible
   L-aspartate + ATP -> 4-Phospho-L-aspartate + ADP  (cytosol)
   Genes: g.208017.CDS.1173 or g.208017.CDS.939

2. aspartate-semialdehyde dehydrogenase, EC 1.2.1.11
   L-Aspartate 4-semialdehyde + NADP+ + phosphate <-> 4-Phospho-L-aspartate + H+ + NADPH  (cytosol)
   Genes: g.208017.CDS.1483 or g.208017.CDS.1483
   MetaNetX MNXR832

3. choline dehydrogenase, EC 1.1.1.-, 1.1.1.1
   Choline + NAD+ -> betaine aldehyde + H+ + NADH  (cytosol)
   Genes: (g.208017.CDS.2266 or g.208017.CDS.3033) or (g.208017.CDS.2623 or g.208017.CDS.465 or g.208017.CDS.2761 or g.208017.CDS.632 or g.208017.CDS.2745 or g.208017.CDS.3486)
   Rhea 33054; KEGG R08557; MetaNetX MNXR96697

4. homoserine dehydrogenase (NADH), EC 1.1.1.3
   L-homoserine + NAD+ <-> L-Aspartate 4-semialdehyde + H+ + NADH  (cytosol)
   Genes: g.208017.CDS.1060 or g.208017.CDS.1060
   MetaNetX MNXR3044

5. homoserine dehydrogenase (NADPH), EC 1.1.1.3
   L-homoserine + NADP+ <-> L-Aspartate 4-semialdehyde + H+ + NADPH  (cytosol)
   Genes: g.208017.CDS.1060 or g.208017.CDS.1060
   MetaNetX MNXR3045

6. homoserine kinase, EC 2.7.1.39
   ATP + L-homoserine -> ADP + H+ + O-phosphonato-L-homoserine(2-)  (cytosol)
   Genes: g.208017.CDS.1914
   Rhea 13988; KEGG R01771; MetaNetX MNXR100737

7. Threonine Synthase, EC 4.2.3.1
   H2O + O-phosphonato-L-homoserine(2-) -> phosphate + L-threonine  (cytosol)
   Genes: g.208017.CDS.1544 or g.208017.CDS.1696
   KEGG R01466; MetaNetX MNXR104846

8. Threonine Aldolase, EC 4.1.2.5
   L-threonine <-> Acetaldehyde + Glycine  (cytosol)
   Genes: g.208017.CDS.562
   MetaNetX MNXR5055

9. glycine-cleavage complex, EC 1.4.4.2
   Glycine + H+ + Lipoylprotein -> S-Aminomethyldihydrolipoylprotein + CO2  (cytosol)
   Genes: g.208017.CDS.2989
   MetaNetX MNXR55549

10. glycine cleavage complex, EC 2.1.2.10
   S-Aminomethyldihydrolipoylprotein + 5,6,7,8-Tetrahydrofolate -> Dihydrolipolprotein + 5,10-Methylenetetrahydrofolate + Ammonium  (cytosol)
   Genes: (g.208017.CDS.112 and g.208017.CDS.2285) or g.208017.CDS.2836
   MetaNetX MNXR82977

11. glycine-cleavage complex, EC 1.8.1.4
   Dihydrolipolprotein + NAD+ -> H+ + Lipoylprotein + NADH  (cytosol)
   Genes: g.208017.CDS.2493 or (g.208017.CDS.2285 and g.208017.CDS.2989) or unknown genes and g.208017.CDS.2285)
   MetaNetX MNXR2572

12. L-Threonine Deaminase, EC 4.3.1.19
   L-threonine -> 2-Oxobutanoate + Ammonium  (cytosol)
   Genes: g.208017.CDS.1647 or g.208017.CDS.3334
   KEGG R00996; MetaNetX MNXR104714

13. 3-Phospho-D-glycerateNAD+ 2-oxidoreductase, EC 1.1.1.95
   3-Phospho-D-glycerate + NAD+ <-> 3-phosphonatooxypyruvate(3-) + H+ + NADH  (cytosol)
   Genes: g.208017.CDS.3416 or g.208017.CDS.1355 or g.208017.CDS.3354 or g.208017.CDS.1844
   MetaNetX MNXR4184

14. Phosphoserine Transaminase, EC 2.6.1.52
   3-phosphonatooxypyruvate(3-) + L-glutamate -> 2-Oxoglutarate + O-Phospho-L-serine  (cytosol)
   Genes: g.208017.CDS.1474
   Rhea 14332; KEGG R04173; MetaNetX MNXR103225

15. Phosphoserine Phosphatase (L-Serine), EC 3.1.3.3
   H2O + O-Phospho-L-serine -> phosphate + L-serine  (cytosol)
   Genes: g.208017.CDS.1857 or g.208017.CDS.209 or g.208017.CDS.2267 or g.208017.CDS.2462
   Rhea 21211; KEGG R00582; MetaNetX MNXR103260

16. L-Serine hydro-lyase (adding homocysteine)
   Hydrogen sulfide + L-serine -> L-cysteine + H2O  (cytosol)
   Genes: g.208017.CDS.1357
   MetaNetX MNXR35532

17. glycine hydroxymethyltransferase
   L-serine + 5,6,7,8-Tetrahydrofolate -> Glycine + H2O + 5,10-Methylenetetrahydrofolate  (cytosol)
   Genes: g.208017.CDS.984

18. serine-pyruvate aminotransferase, EC 2.6.1.51
   Pyruvate + L-serine <-> L-alanine + 3-hydroxypyruvate  (cytosol)
   Genes: g.208017.CDS.735 and g.208017.CDS.735
   KEGG R00585; MetaNetX MNXR104504